Organism: Acer truncatum
Source: MapMan bin assignment (PLAZA 5.0)

Exocyst complex recruiting factor (3):
Atru.chr13.1463 Atru.chr13.1485 Atru.chr4.1113

Regulatory protein (4):
Atru.chr1.4101 Atru.chr11.2716 Atru.chr4.1267 Atru.chr7.1292

Regulatory protein (1):
Atru.chr10.1701

MapMan bin: Cytoskeleton organisation > microtubular network > microtubule dynamics > cortical microtubule organisation
Identifier: 20.1.5.4
Parent bin: Cytoskeleton organisation > microtubular network > microtubule dynamics
Child terms with annotated genes: Cytoskeleton organisation > microtubular network > microtubule dynamics > cortical microtubule organisation > Exocyst complex recruiting factor (VETH) (3); Cytoskeleton organisation > microtubular network > microtubule dynamics > cortical microtubule organisation > regulatory protein (CORD) (4); Cytoskeleton organisation > microtubular network > microtubule dynamics > cortical microtubule organisation > regulatory protein (IPGA) (1)
